# Riboflavin metabolism - Aspergillus oryzae
KEGG pathway aor00740
Organism: Aspergillus oryzae (Eukaryotes > Fungi > Ascomycetes > Eurotiomycetes)
Projected from a reference pathway through KEGG orthologs, so not all of it need apply to this organism.
Class: Metabolism > Metabolism of cofactors and vitamins

## Riboflavin biosynthesis, fungi, GTP => riboflavin/FMN/FAD (module M00911, partly present)
1. GTP => 2,5-Diamino-6-(5-phospho-D-ribosylamino)pyrimidin-4(3H)-one. GTP + 4 H2O <=> Formate + 2,5-Diamino-6-(5-phospho-D-ribosylamino)pyrimidin-4(3H)-one + 2 Orthophosphate (R00425, EC 3.5.4.25). Catalysed by GTP cyclohydrolase II: unnamed protein product (AO090012000551).
2. 2,5-Diamino-6-(5-phospho-D-ribosylamino)pyrimidin-4(3H)-one => 2,5-Diamino-6-(5-phospho-D-ribitylamino)pyrimidin-4(3H)-one. 2,5-Diamino-6-(5-phospho-D-ribosylamino)pyrimidin-4(3H)-one + NADH + H+ <=> 2,5-Diamino-6-(5-phospho-D-ribitylamino)pyrimidin-4(3H)-one + NAD+ (R09375, EC 1.1.1.302). Catalysed by 2,5-diamino-6-(ribosylamino)-4(3H)-pyrimidinone 5'-phosphate reductase: unnamed protein product (AO090038000135), unnamed protein product (AO090206000013). Alternatively: 2,5-Diamino-6-(5-phospho-D-ribosylamino)pyrimidin-4(3H)-one + NADPH + H+ <=> 2,5-Diamino-6-(5-phospho-D-ribitylamino)pyrimidin-4(3H)-one + NADP+ (R09376, EC 1.1.1.302). Catalysed by 2,5-diamino-6-(ribosylamino)-4(3H)-pyrimidinone 5'-phosphate reductase: unnamed protein product.
3. 2,5-Diamino-6-(5-phospho-D-ribitylamino)pyrimidin-4(3H)-one => 5-Amino-6-(5'-phospho-D-ribitylamino)uracil. Reaction R09377. No gene is listed for this step.
4. 5-Amino-6-(5'-phospho-D-ribitylamino)uracil => 5-Amino-6-(1-D-ribitylamino)uracil. Reaction R07280. No gene is listed for this step.
5. New starting compound: D-Ribulose 5-phosphate => L-3,4-Dihydroxybutan-2-one 4-phosphate. D-Ribulose 5-phosphate <=> L-3,4-Dihydroxybutan-2-one 4-phosphate + Formate (R07281, EC 4.1.99.12). Catalysed by 3,4-dihydroxy 2-butanone 4-phosphate synthase: unnamed protein product (AO090003000439).
6. 5-Amino-6-(1-D-ribitylamino)uracil + L-3,4-Dihydroxybutan-2-one 4-phosphate => 6,7-Dimethyl-8-(D-ribityl)lumazine. 5-Amino-6-(1-D-ribitylamino)uracil + L-3,4-Dihydroxybutan-2-one 4-phosphate <=> 6,7-Dimethyl-8-(D-ribityl)lumazine + 2 H2O + Orthophosphate (R04457, EC 2.5.1.78). Catalysed by 6,7-dimethyl-8-ribityllumazine synthase: unnamed protein product (AO090003000004).
7. 6,7-Dimethyl-8-(D-ribityl)lumazine => Riboflavin. 2 6,7-Dimethyl-8-(D-ribityl)lumazine <=> Riboflavin + 5-Amino-6-(1-D-ribitylamino)uracil (R00066, EC 2.5.1.9). Catalysed by riboflavin synthase: unnamed protein product (AO090001000426).
8. Riboflavin => FMN. ATP + Riboflavin <=> ADP + FMN (R00549, EC 2.7.1.26). Catalysed by riboflavin kinase: unnamed protein product (AO090001000701).
9. FMN => FAD. ATP + FMN <=> Diphosphate + FAD (R00161, EC 2.7.7.2). Catalysed by FAD synthetase: unnamed protein product (AO090023000516).

## Further reactions
FMN => Riboflavin. FMN + H2O <=> Riboflavin + Orthophosphate (R00548, EC 3.1.3.2). Catalysed by acid phosphatase: unnamed protein product (AO090005001062), unnamed protein product (AO090009000416), unnamed protein product (AO090011000115), unnamed protein product (AO090011000174), unnamed protein product (AO090011000300), unnamed protein product (AO090023000481), unnamed protein product (AO090120000167); low molecular weight phosphotyrosine protein phosphatase: unnamed protein product (AO090011000455).
Dimethylallyl phosphate + Reduced FMN => Prenylated FMNH2. Dimethylallyl phosphate + Reduced FMN <=> Prenylated FMNH2 + Orthophosphate (R11225, EC 2.5.1.129). Catalysed by flavin prenyltransferase: unnamed protein product (AO090001000094), unnamed protein product (AO090003000423).
Dimethylallyl diphosphate => Dimethylallyl phosphate. Dimethylallyl diphosphate + H2O <=> Dimethylallyl phosphate + Orthophosphate (R12896, EC 3.6.1.-). Catalysed by ADP-ribose diphosphatase: unnamed protein product (AO090138000061), unnamed protein product (AO090701000748).
